# Redox homeostasis > thiol-based redox regulation > methionine sulfoxide reductase activities

Organism: Triticum aestivum
Source: MapMan bin assignment (PLAZA 5.0)

Redox homeostasis > thiol-based redox regulation > methionine sulfoxide reductase activities > methionine S-enantiomer sulfoxide reductase (MsrA) (9):
LOC123045780, LOC123181664, LOC123052275, LOC123128267, LOC123082914, LOC123152099, LOC123189550, LOC123053668, LOC123165442

Redox homeostasis > thiol-based redox regulation > methionine sulfoxide reductase activities > methionine R-enantiomer sulfoxide reductase (MsrB) (8):
LOC123055140, LOC123128577, LOC123132440, LOC123138446, LOC123145695, LOC123157350, LOC123165642, LOC123181964

Identifier: 10.4.4
Parent bin: Redox homeostasis > thiol-based redox regulation
Child terms with annotated genes: Redox homeostasis > thiol-based redox regulation > methionine sulfoxide reductase activities > methionine S-enantiomer sulfoxide reductase (MsrA) (9); Redox homeostasis > thiol-based redox regulation > methionine sulfoxide reductase activities > methionine R-enantiomer sulfoxide reductase (MsrB) (8)
